Fructose Metabolism (PW436543)

Organism: Parabacteroides sp. 20_3
Category: Metabolic
Propagated by homology from PW000913

Summary:
Fructose metabolism begins with the transport of Beta-D-fructofuranose through a fructose PTS permease, resulting in a Beta-D-fructofuranose 1-phosphate. This compound is phosphorylated by an ATP driven 1-phosphofructokinase resulting in a fructose 1,6-biphosphate. This compound can either react with a fructose bisphosphate aldolase class 1 resulting in D-glyceraldehyde 3-phosphate and a dihydroxyacetone phosphate or through a fructose biphosphate aldolase class 2 resulting in a D-glyceraldehyde 3-phosphate. This compound can then either react in a reversible triosephosphate isomerase resulting in a dihydroxyacetone phosphate or react with a phosphate through a NAD dependent Glyceraldehyde 3-phosphate dehydrogenase resulting in a glyceric acid 1,3-biphosphate. This compound is desphosphorylated by a phosphoglycerate kinase resulting in a 3-phosphoglyceric acid.This compound in turn can either react with a 2,3-bisphosphoglycerate-independent phosphoglycerate mutase or a 2,3-bisphosphoglycerate-independent phosphoglycerate mutase resulting in a 2-phospho-D-glyceric acid. This compound interacts with an enolase resulting in a phosphoenolpyruvic acid and water. Phosphoenolpyruvic acid can react either through a AMP driven phosphoenoylpyruvate synthase or a ADP driven pyruvate kinase protein complex resulting in a pyruvic acid. Pyruvic acid reacts with CoA through a NAD driven pyruvate dehydrogenase complex resulting in a carbon dioxide and a Acetyl-CoA which gets incorporated into the TCA cycle pathway.

Compounds and other labels in the diagram:
2-Phospho-D-glyceric acid; 3-Phosphoglyceric acid; Acetyl-CoA; D-Glyceraldehyde 3-phosphate; Dihydroxyacetone phosphate; Fructose 1,6-bisphosphate; Glyceric acid 1,3-biphosphate; Magnesium; NAD; NADH; Phosphate; Phosphoenolpyruvic acid; Pyruvic acid; Rhamnose; β-D-fructofuranose; β-D-fructofuranose 1-phosphate

Reactions among these elements:
1. Dihydroxyacetone phosphate <=> D-Glyceraldehyde 3-phosphate; catalysed by Triosephosphate isomerase, triosephosphate isomerase
2. D-Glyceraldehyde 3-phosphate + NAD => Glyceric acid 1,3-biphosphate + Phosphate + NADH; catalysed by Glyceraldehyde-3-phosphate dehydrogenase
3. Glyceric acid 1,3-biphosphate + Adenosine diphosphate => Adenosine triphosphate + 3-Phosphoglyceric acid; catalysed by phosphoglycerate kinase
4. 3-Phosphoglyceric acid => 2-Phospho-D-glyceric acid; catalysed by 2,3-bisphosphoglycerate-independent phosphoglycerate mutase
5. 2-Phospho-D-glyceric acid => Phosphoenolpyruvic acid + Water; catalysed by enolase
6. Phosphoenolpyruvic acid + Adenosine diphosphate + Hydrogen Ion => Adenosine triphosphate + Pyruvic acid; catalysed by pyruvate kinase, Pyruvate kinase